Pentose phosphate pathway in Mycobacterium farcinogenes
Subsystem of 1802.11 (emmamglass/ProbioticsAndWomensHealth), a genome-scale metabolic model of Mycobacterium farcinogenes. It holds 19 reactions and 36 genes.
The model file names no subsystems; reactions are grouped by the subsystem or pathway that their identifiers have in BiGG, VMH, KEGG or MetaCyc, so a group may be only a fragment of its pathway.
The model names genes by KEGG entries, such as myv:G155_14115. These are probably homologs, not this organism's own genes.

1. 6-phosphoglucose dehydrogenase, EC 1.1.1.49
   beta-D-Glucose 6-phosphate + NADP ⇌ 6-phospho-D-glucono-1-5-lactone + NADPH + H+  (cytosol)
   Genes: myv:G155_14115 or mmi:MMAR_4339

2. 6-Phosphogluconolactonase, EC 3.1.1.31
   H2O + 6-phospho-D-glucono-1-5-lactone ⇌ H+ + 6-Phospho-D-gluconate  (cytosol)
   Genes: scc:Spico_0154 or mdx:BTO20_18500

3. Phosphogluconate Dehydrogenase (Decarboxylating), EC 1.1.1.351, 1.1.1.44
   6-Phospho-D-gluconate + NADP ⇌ NADPH + CO2 + D-Ribulose5-phosphate  (cytosol)
   Genes: myv:G155_00015 or mkr:MKOR_00050 or snu:SPNA45_01674 or myv:G155_16510

4. 5-phosphoribose isomerase, EC 5.3.1.6
   ribose-5-phosphate ⇌ D-Ribulose5-phosphate  (cytosol)
   Genes: myv:G155_19775 or myn:MyAD_03460

5. Erythrose-4-Phosphate Epimerase, EC 5.1.3.1
   D-Ribulose5-phosphate ⇌ D-Xylulose5-phosphate  (cytosol)
   Genes: mft:XA26_28910

6. Transketolase, EC 2.2.1.1
   D-Xylulose5-phosphate + alpha-D-Ribose 5-phosphate ⇌ Glyceraldehyde3-phosphate + Sedoheptulose7-phosphate  (cytosol)
   Genes: apv:Apar_0129 or mgo:AFA91_16080 or rfa:A3L23_04943 or myv:G155_14125 or mgo:AFA91_16085

7. Transaldolase, EC 2.2.1.2
   Glyceraldehyde3-phosphate + Sedoheptulose7-phosphate ⇌ D-fructose-6-phosphate + D-Erythrose4-phosphate  (cytosol)
   Genes: myv:G155_14120

8. D-Fructose 6-phosphate:D-glyceraldehyde-3-phosphate glycolaldehyde transferase, EC 2.2.1.1
   D-Xylulose5-phosphate + D-Erythrose4-phosphate ⇌ Glyceraldehyde3-phosphate + 6-O-phosphonato-beta-D-fructofuranose  (cytosol)
   Genes: apv:Apar_0129 or mgo:AFA91_16080 or rfa:A3L23_04943 or myv:G155_14125 or mgo:AFA91_16085

9. 2-Deoxy-D-Ribose-5-Phosphate Acetaldehyde-Lyase (D-Glyceraldehyde-3-Phosphate-Forming), EC 4.1.2.4
   deoxyribose-5-phosphate ⇌ Acetaldehyde + Glyceraldehyde3-phosphate  (cytosol)
   Genes: mgo:AFA91_24355 or mft:XA26_52300 or tid:Thein_0176

10. D-Xylulose 5-Phosphate D-Glyceraldehyde-3-Phosphate-Lyase (Adding Phosphate; Acetyl-Phosphate-Forming), EC 4.1.2.22, 4.1.2.9
   Phosphate + D-Xylulose5-phosphate → H2O + Glyceraldehyde3-phosphate + Acetylphosphate  (cytosol)
   Genes: mft:XA26_33620

11. Gluconokinase, EC 2.7.1.12
   GLCN + ATP ⇌ ADP + H+ + 6-Phospho-D-gluconate  (cytosol)
   Genes: myv:G155_15010 or ttk:TST_0022

12. Ribokinase, EC 2.7.1.15
   D-Ribose + ATP ⇌ ADP + H+ + ribose-5-phosphate  (cytosol)
   Genes: pvg:CRN77_11395 or pvl:AOB99_08105 or rgu:A4W93_16440 or myv:G155_19545

13. 5-phosphoribose pyrophosphorylase, EC 2.7.6.1
   ATP + ribose-5-phosphate ⇌ AMP + H+ + PRPP  (cytosol)
   Genes: myv:G155_23980

14. Deoxyribokinase, EC 2.7.1.15
   deoxyribose-5-phosphate + ADP + H+ ⇌ Thyminose + ATP  (cytosol)
   Genes: pvg:CRN77_11395 or pvl:AOB99_08105 or rgu:A4W93_16440 or myv:G155_19545

15. ATP:2-dehydro-3-deoxy-D-gluconate 6-phosphotransferase, EC 2.7.1.45
   2-keto-3-deoxygluconate + ATP ⇌ 2-Dehydro-3-deoxy-D-galactonate 6-phosphate + ADP + H+  (cytosol)
   Genes: llp:GH975_03455

16. D-glucose:ubiquinone oxidoreductase, EC 1.1.5.2
   Q + ALPHA-D-GLUCOSE ⇌ Gluconolactone + QH2  (cytosol)
   Genes: ppru:FDP22_18520 or tth:TT_C0202

17. D-Glucono-1,5-lactone lactonohydrolase, EC 3.1.1.17
   H2O + Gluconolactone ⇌ GLCN + H+  (cytosol)
   Genes: halg:HUG10_07195

18. Phosphoglucomutase, EC 5.4.2.2, 5.4.2.7
   Ribose 1-phosphate ⇌ alpha-D-Ribose 5-phosphate  (cytosol)
   Genes: mft:XA26_21280 or salx:SALLE_v1c03860

19. ATP:(R)-glycerate 2-phosphotransferase, EC 2.7.1.-, 2.7.1.165, 2.7.1.31
   ATP + Glycerate ⇌ ADP + H+ + 2-Phospho-D-glycerate  (cytosol)
   Genes: caer:CSV91_07250 or myv:G155_11950

Genes: myv:G155_14120, myv:G155_14115, mmi:MMAR_4339, apv:Apar_0129, mgo:AFA91_16080, rfa:A3L23_04943, myv:G155_14125, mgo:AFA91_16085, myv:G155_00015, mkr:MKOR_00050, snu:SPNA45_01674, myv:G155_16510, pvg:CRN77_11395, pvl:AOB99_08105, rgu:A4W93_16440, myv:G155_19545, mgo:AFA91_24355, mft:XA26_52300, tid:Thein_0176, llp:GH975_03455, ppru:FDP22_18520, tth:TT_C0202, myv:G155_23980, myv:G155_15010, ttk:TST_0022, mft:XA26_21280, salx:SALLE_v1c03860, caer:CSV91_07250, myv:G155_11950, myv:G155_19775, myn:MyAD_03460, mft:XA26_28910, halg:HUG10_07195, mft:XA26_33620, scc:Spico_0154, mdx:BTO20_18500